MapMan bin: Protein modification > lipidation > Cys-linked prenylation
Species: Lonicera japonica
Database: MapMan bin assignment (PLAZA 5.0)
Identifier: 18.3.2
Parent bin: Protein modification > lipidation
Child terms with annotated genes: Protein modification > lipidation > Cys-linked prenylation > type-I protein prenyltransferase heterodimer (3); Protein modification > lipidation > Cys-linked prenylation > farnesyl-L-cysteine lyase (FLCY) (1)

Protein modification > lipidation > Cys-linked prenylation > type-I protein prenyltransferase heterodimer (3):
- Lj1C935G17
- Lj6A56T30
- Lj7A514T33

Protein modification > lipidation > Cys-linked prenylation > farnesyl-L-cysteine lyase (FLCY) (1):
Lj4A421T8
